Organism: Variovorax guangxiensis. Proteins placed by automatic annotation (unreviewed entries).

Sub-pathway: isopentenyl diphosphate from 1-deoxy-D-xylulose 5-phosphate
Step 1 of 6: 1-deoxy-D-xylulose-5-phosphate reductoisomerase (EC 1.1.1.267). Genes: dxr (EAH82_03250, A0A502E1Y3), dxr (GGD71_002171, A0A840FW22)
  2-C-methyl-D-erythritol 4-phosphate + NADP(+) = 1-deoxy-D-xylulose 5-phosphate + NADPH + H(+) [RHEA:13717]
Step 2 of 6: 2-C-methyl-D-erythritol 4-phosphate cytidylyltransferase (EC 2.7.7.60). Genes: ispD (EAH82_03125, A0A502DYS5), ispD (GGD71_002147, A0A840FQH0)
  2-C-methyl-D-erythritol 4-phosphate + CTP + H(+) = 4-CDP-2-C-methyl-D-erythritol + diphosphate [RHEA:13429]
Step 3 of 6: 4-(cytidine 5'-diphospho)-2-C-methyl-D-erythritol kinase (EC 2.7.1.148). Genes: ispE (GGD71_004245, A0A3S0Z8C4), ispE (EAH82_17880, A0A502DIR2)
  4-CDP-2-C-methyl-D-erythritol + ATP = 4-CDP-2-C-methyl-D-erythritol 2-phosphate + ADP + H(+) [RHEA:18437]
Step 4 of 6: 2-C-methyl-D-erythritol 2,4-cyclodiphosphate synthase (EC 4.6.1.12). Genes: ispF (EAH82_03130, A0A502DZE6), ispF (GGD71_002148, A0A840FXG6)
  4-CDP-2-C-methyl-D-erythritol 2-phosphate = 2-C-methyl-D-erythritol 2,4-cyclic diphosphate + CMP [RHEA:23864]
Step 5 of 6: (E)-4-hydroxy-3-methylbut-2-enyl-diphosphate synthase (flavodoxin) (EC 1.17.7.3). Genes: ispG (EAH82_12205, A0A502DR22), ispG (GGD71_002909, A0A840FRM2)
  (2E)-4-hydroxy-3-methylbut-2-enyl diphosphate + oxidized [flavodoxin] + H2O + 2 H(+) = 2-C-methyl-D-erythritol 2,4-cyclic diphosphate + reduced [flavodoxin] [RHEA:43604]
Step 6 of 6: 4-hydroxy-3-methylbut-2-enyl diphosphate reductase (EC 1.17.7.4). Genes: ispH (EAH82_19765, A0A502DF38), ispH (GGD71_004709, A0A840G4Y2)
  dimethylallyl diphosphate + 2 oxidized [2Fe-2S]-[ferredoxin] + H2O = (2E)-4-hydroxy-3-methylbut-2-enyl diphosphate + 2 reduced [2Fe-2S]-[ferredoxin] + 2 H(+) [RHEA:24825]
  isopentenyl diphosphate + 2 oxidized [2Fe-2S]-[ferredoxin] + H2O = (2E)-4-hydroxy-3-methylbut-2-enyl diphosphate + 2 reduced [2Fe-2S]-[ferredoxin] + 2 H(+) [RHEA:24488]

Pathway: isopentenyl diphosphate biosynthesis via DXP pathway (isoprenoid biosynthesis) in Variovorax guangxiensis.
